Sphingolipid metabolism in Vibrio rumoiensis
Subsystem of 76258.3 (emmamglass/ProbioticsAndWomensHealth), a genome-scale metabolic model of Vibrio rumoiensis. It holds 3 reactions and 7 genes.
The model file names no subsystems; reactions are grouped by the subsystem or pathway that their identifiers have in BiGG, VMH, KEGG or MetaCyc, so a group may be only a fragment of its pathway.
Gene identifiers with a prefix, such as fnk:E1750_03410, appear to be sequence matches in KEGG and can belong to other species.

1. Sulfatide sulfohydrolase, EC 3.1.6.1, 3.1.6.8
   Sulfatide + H2O ⇌ Sulfate + Cerebroside + H+  (cytosol)
   Genes: fnk:E1750_03410 or vir:X953_15095 or meku:HUW50_24125

2. Digalactosylceramide galactohydrolase, EC 3.2.1.22
   Digalactosylceramide + H2O ⇌ beta D-Galactose + Cerebroside  (cytosol)
   Genes: slk:SLUN_20660

3. R06099, EC 3.2.1.23
   LacCer + H2O ⇌ Glucocerebroside + alpha-D-Galactose  (cytosol)
   Genes: lrs:PX52LOC_03356 or grc:GI584_08315 or vbh:CMV30_06060

Genes: fnk:E1750_03410, vir:X953_15095, meku:HUW50_24125, slk:SLUN_20660, lrs:PX52LOC_03356, grc:GI584_08315, vbh:CMV30_06060